cytokinin-O-glucosides biosynthesis

Organism: Zea mays CML69
Source: MaizeGDB_E2P2_CML69 E2P2 pathway table (computationally predicted pathway/genome database)

Identifier: PWY-2902
Pathway class: Cytokinin Biosynthesis; Metabolic Clusters
Linked pathways: dihydrozeatin-9-N-glucoside -> cytokinins 9-N-glucoside biosynthesis; trans-zeatin -> trans-zeatin biosynthesis; cis-zeatin -> cis-zeatin biosynthesis
Evidence in the reference record: experimental
References: PMID 15342621

Summary (from the reference record of this pathway):
Glucosylation of cytokinins is a well recognized modification that is thought to play an important role in hormonal homeostasis. Several types of cytokinins conjugation exist which render cytokinins inactive: O-xylosylation, O-glucosylation, and N-glucosylation. Zeatin-O-glucoside occurs in all plants examined and is thought to be important in transport, storage, and protection against zeatin oxidases [PMID 4214594]. These suggested role are supported by the findings that O-glucosylation is reversible (these conjugates can be converted back into active cytokinins by β-glucosidases [PMID 8235622]), and the O-glucosides are resistant to cleavage of the N6-side chain by cytokinin oxidases [PMID 12721786]. To date a number of genes encoding UDP-O-glucosyltransferases have been characterized in several plants. The genetic manipulation leading to controlled expression of those enzymes should allow a more precise assessment of the function of O-glucosylated cytokinins in regulating growth and development [PMID 9874810].

Reactions in order:
1. UDP-α-D-glucose + dihydrozeatin-9-N-glucoside => H+ + dihydrozeatin-9-N-glucoside-O-glucoside + UDP (EC 2.4.1; RXN-4737)
   no enzyme is linked to this step in the database
2. UDP-α-D-glucose + cis-zeatin => cis-zeatin-O-glucoside + H+ + UDP (EC 2.4.1.215; RXN-4735)
   enzyme: cis-zeatin O-beta-D-glucosyltransferase, encoded by Zm00020ab047780, Zm00020ab075180, Zm00020ab075220, Zm00020ab078940, Zm00020ab086630, Zm00020ab087910, Zm00020ab111410, Zm00020ab113910, Zm00020ab123140, Zm00020ab123150, Zm00020ab123180, Zm00020ab172250, Zm00020ab172360, Zm00020ab241390, Zm00020ab243880, Zm00020ab243890, Zm00020ab243910, Zm00020ab243940, Zm00020ab243950, Zm00020ab243970, Zm00020ab243980, Zm00020ab244000, Zm00020ab244050, Zm00020ab244060, Zm00020ab283750, Zm00020ab287010, Zm00020ab295850, Zm00020ab298200, Zm00020ab378540, Zm00020ab434240, Zm00020ab440070
3. UDP-α-D-glucose + dihydrozeatin => H+ + dihydrozeatin-O-glucoside + UDP (EC 2.4.1; RXN-4726)
   no enzyme is linked to this step in the database
4. UDP-α-D-glucose + trans-zeatin => H+ + trans-zeatin-O-glucoside + UDP (EC 2.4.1.203; RXN-4723)
   enzyme: trans-zeatin O-beta-D-glucosyltransferase, encoded by Zm00020ab047780, Zm00020ab113910, Zm00020ab123140, Zm00020ab123150, Zm00020ab123180, Zm00020ab172250, Zm00020ab172360, Zm00020ab241390, Zm00020ab243880, Zm00020ab243890, Zm00020ab243910, Zm00020ab243940, Zm00020ab243950, Zm00020ab243970, Zm00020ab243980, Zm00020ab244000, Zm00020ab244050, Zm00020ab244060, Zm00020ab283750, Zm00020ab287010, Zm00020ab295850, Zm00020ab378540, Zm00020ab434240, Zm00020ab440070

Genes (31): Zm00020ab047780, Zm00020ab075180, Zm00020ab075220, Zm00020ab078940, Zm00020ab086630, Zm00020ab087910, Zm00020ab111410, Zm00020ab113910, Zm00020ab123140, Zm00020ab123150, Zm00020ab123180, Zm00020ab172250, Zm00020ab172360, Zm00020ab241390, Zm00020ab243880, Zm00020ab243890, Zm00020ab243910, Zm00020ab243940, Zm00020ab243950, Zm00020ab243970, Zm00020ab243980, Zm00020ab244000, Zm00020ab244050, Zm00020ab244060, Zm00020ab283750, Zm00020ab287010, Zm00020ab295850, Zm00020ab298200, Zm00020ab378540, Zm00020ab434240, Zm00020ab440070
